Organism: Streptomyces lonarensis. Proteins placed by automatic annotation (unreviewed entries).

Sub-pathway: dimethylallyl diphosphate from (2E)-4-hydroxy-3-methylbutenyl diphosphate
Step 1 of 1: 4-hydroxy-3-methylbut-2-enyl diphosphate reductase (EC 1.17.7.4). Genes: ispH (HCN56_05385, A0A7X6HY49)
  dimethylallyl diphosphate + 2 oxidized [2Fe-2S]-[ferredoxin] + H2O = (2E)-4-hydroxy-3-methylbut-2-enyl diphosphate + 2 reduced [2Fe-2S]-[ferredoxin] + 2 H(+) [RHEA:24825]
  isopentenyl diphosphate + 2 oxidized [2Fe-2S]-[ferredoxin] + H2O = (2E)-4-hydroxy-3-methylbut-2-enyl diphosphate + 2 reduced [2Fe-2S]-[ferredoxin] + 2 H(+) [RHEA:24488]

Sub-pathway: dimethylallyl diphosphate from isopentenyl diphosphate
Step 1 of 1: isopentenyl-diphosphate Delta-isomerase (EC 5.3.3.2). Genes: idi (HCN56_15085, A0A7X6I031)
  isopentenyl diphosphate = dimethylallyl diphosphate [RHEA:23284]

Pathway: dimethylallyl diphosphate biosynthesis (isoprenoid biosynthesis) in Streptomyces lonarensis.
